Organism: Lotus japonicus
Source: MapMan bin assignment (PLAZA 5.0)

Genes assigned to this bin (2):
- Lj6g0001493
- Lj6g0016611

MapMan bin: Carbohydrate metabolism > starch metabolism > degradation > maltose metabolism > cytosolic alpha-glucan phosphorylase
Identifier: 3.2.3.5.2
Parent bin: Carbohydrate metabolism > starch metabolism > degradation > maltose metabolism
